Organism: Chara braunii
Source: MapMan bin assignment (PLAZA 5.0)

Adenosine (7):
CBR_g906, CBR_g23963, CBR_g24154, CBR_g46618, CBR_g46623, CBR_g39884, CBR_g57069

N6-methyladenosine reading (1):
CBR_g12212

N6-methyladenosine demethylation (1):
CBR_g29851

MapMan bin: RNA processing > RNA modification > mRNA methylation
Identifier: 16.5.8
Parent bin: RNA processing > RNA modification
Child terms with annotated genes: RNA processing > RNA modification > mRNA methylation > adenosine N6-methylation (7); RNA processing > RNA modification > mRNA methylation > N6-methyladenosine methylation reading (1); RNA processing > RNA modification > mRNA methylation > N6-methyladenosine demethylation (1)
